A KEGG organism pathway
Organism: Cyclobacterium xiamenense (Prokaryotes > Bacteria > Bacteroidota > Cyclobacterium)
The steps and any description are KEGG's general ones. This genome's genes are matched to them by orthology.
Only part of this genome's gene assignments is listed here.

Reaction sequence 1
1. D-Fructose 6-phosphate + D-Glyceraldehyde 3-phosphate <=> D-Erythrose 4-phosphate + D-Xylulose 5-phosphate (R01067, EC 2.2.1.1). Catalysed by transketolase: ABWH99_11160.
2. D-Erythrose 4-phosphate + D-Fructose 6-phosphate <=> Sedoheptulose 7-phosphate + D-Glyceraldehyde 3-phosphate. Sedoheptulose 7-phosphate + D-Glyceraldehyde 3-phosphate <=> D-Erythrose 4-phosphate + D-Fructose 6-phosphate (R08575, EC 2.2.1.2). Catalysed by transaldolase: fsa (ABWH99_17525).
3. Sedoheptulose 7-phosphate + D-Glyceraldehyde 3-phosphate <=> D-Ribose 5-phosphate + D-Xylulose 5-phosphate (R01641, EC 2.2.1.1). Catalysed by transketolase: ABWH99_11160.
4. D-Xylulose 5-phosphate <=> D-Ribulose 5-phosphate. D-Ribulose 5-phosphate <=> D-Xylulose 5-phosphate (R01529, EC 5.1.3.1). Catalysed by ribulose-phosphate 3-epimerase: rpe (ABWH99_12985).
5. D-Ribulose 5-phosphate <=> D-Ribose 5-phosphate. D-Ribose 5-phosphate <=> D-Ribulose 5-phosphate (R01056, EC 5.3.1.6). Catalysed by ribose 5-phosphate isomerase B: rpiB (ABWH99_04660).

Reaction sequence 2 (genes listed for only part of it)
1. beta-D-Glucose 6-phosphate => D-Glucono-1,5-lactone 6-phosphate. Reaction R02736 or R10907.
2. D-Glucono-1,5-lactone 6-phosphate => 6-Phospho-D-gluconate. Reaction R02035.
3. 6-Phospho-D-gluconate => D-Ribulose 5-phosphate. Reaction R01528 or R10221.
4. D-Ribulose 5-phosphate <=> D-Xylulose 5-phosphate. Reaction R01529 (rpe), as in step 4 of reaction sequence 1.
5. From the product of step 3: D-Ribulose 5-phosphate <=> D-Ribose 5-phosphate. Reaction R01056 (rpiB), as in step 5 of reaction sequence 1.
6. D-Ribose 5-phosphate + D-Xylulose 5-phosphate <=> Sedoheptulose 7-phosphate + D-Glyceraldehyde 3-phosphate. Reaction R01641 (ABWH99_11160), as in step 3 of reaction sequence 1.
7. Sedoheptulose 7-phosphate + D-Glyceraldehyde 3-phosphate <=> D-Erythrose 4-phosphate + D-Fructose 6-phosphate. Reaction R08575 (fsa), as in step 2 of reaction sequence 1.
8. D-Erythrose 4-phosphate + D-Xylulose 5-phosphate <=> D-Fructose 6-phosphate + D-Glyceraldehyde 3-phosphate. Reaction R01067 (ABWH99_11160), as in step 1 of reaction sequence 1.
9. D-Fructose 6-phosphate <=> alpha-D-Glucose 6-phosphate. alpha-D-Glucose 6-phosphate <=> D-Fructose 6-phosphate (R13199, EC 5.3.1.9). Catalysed by glucose-6-phosphate isomerase: pgi (ABWH99_09480).
10. alpha-D-Glucose 6-phosphate <=> beta-D-Glucose 6-phosphate (R02739, EC 5.3.1.9). Catalysed by glucose-6-phosphate isomerase: pgi.

Reaction sequence 3 (genes listed for only part of it)
1. D-Ribulose 5-phosphate + Formaldehyde <=> D-arabino-Hex-3-ulose 6-phosphate. Reaction R05338.
2. D-arabino-Hex-3-ulose 6-phosphate <=> D-Fructose 6-phosphate. Reaction R05339.
3. D-Fructose 6-phosphate => D-Fructose 1,6-bisphosphate. ATP + D-Fructose 6-phosphate <=> ADP + D-Fructose 1,6-bisphosphate (R00756, EC 2.7.1.11). Catalysed by 6-phosphofructokinase 1: pfkA (ABWH99_10495), pfkA (ABWH99_20745).
4. D-Fructose 1,6-bisphosphate <=> D-Glyceraldehyde 3-phosphate. D-Fructose 1,6-bisphosphate <=> Glycerone phosphate + D-Glyceraldehyde 3-phosphate (R01068, EC 4.1.2.13). Catalysed by fructose-bisphosphate aldolase, class II: fbaA (ABWH99_18710).

Further reactions
* 2-Dehydro-3-deoxy-6-phospho-D-gluconate <=> D-Glyceraldehyde 3-phosphate + Pyruvate (R05605, EC 4.1.2.14). Catalysed by 2-dehydro-3-deoxyphosphogluconate aldolase / (4S)-4-hydroxy-2-oxoglutarate aldolase: eda (ABWH99_13475).
* D-Fructose 1,6-bisphosphate => D-Fructose 6-phosphate. D-Fructose 1,6-bisphosphate + H2O <=> D-Fructose 6-phosphate + Orthophosphate (R00762, EC 3.1.3.11). Catalysed by fructose-1,6-bisphosphatase I: fbp (ABWH99_03155).
* alpha-D-Glucose 6-phosphate <=> beta-D-Fructose 6-phosphate (R02740, EC 5.3.1.9). Catalysed by glucose-6-phosphate isomerase: pgi.
* D-Ribose <=> D-Ribose 5-phosphate. ATP + D-Ribose <=> ADP + D-Ribose 5-phosphate (R01051, EC 2.7.1.15). Catalysed by ribokinase: rbsK (ABWH99_17310).
* 2-Deoxy-D-ribose 5-phosphate <=> D-Glyceraldehyde 3-phosphate. 2-Deoxy-D-ribose 5-phosphate <=> D-Glyceraldehyde 3-phosphate + Acetaldehyde (R01066, EC 4.1.2.4). Catalysed by deoxyribose-phosphate aldolase: deoC (ABWH99_02910).
* Deoxyribose <=> 2-Deoxy-D-ribose 5-phosphate. 2-Deoxy-D-ribose 5-phosphate + ADP <=> Deoxyribose + ATP (R02750, EC 2.7.1.15). Catalysed by ribokinase: rbsK.

Name of this pathway: Pentose phosphate pathway - Cyclobacterium xiamenense
KEGG pathway cxi00030
Class: Metabolism > Carbohydrate metabolism

Modules complete in this genome
* Pentose phosphate pathway, non-oxidative phase, fructose-6P => ribose-5P (M00007)
